Pathway: Caffeine metabolism - Neurospora crassa
KEGG pathway ncr00232
Organism: Neurospora crassa (Eukaryotes > Fungi > Ascomycetes > Sordariomycetes)
Projected from a reference pathway through KEGG orthologs, so not all of it need apply to this organism.
Class: Metabolism > Biosynthesis of other secondary metabolites

[Reactions]
* 1-Methylxanthine => 1-Methyluric acid. 1-Methylxanthine + H2O + Oxygen <=> 1-Methyluric acid + Hydrogen peroxide (R07942, EC 1.17.3.2). Catalysed by xanthine dehydrogenase/oxidase: xdh-1 (NCU03350).
* 1,3,7-Trimethyluric acid => 3,6,8-Trimethylallantoin. 1,3,7-Trimethyluric acid + Oxygen + 2 H2O <=> 3,6,8-Trimethylallantoin + CO2 + Hydrogen peroxide (R07981, EC 1.7.3.3). Catalysed by urate oxidase: NCU07853.
* 1,7-Dimethylxanthine => 1,7-Dimethyluric acid. 1,7-Dimethylxanthine + Oxygen + H2O <=> 1,7-Dimethyluric acid + Hydrogen peroxide (R07977, EC 1.17.3.2). Catalysed by xanthine dehydrogenase/oxidase: xdh-1.
* Theobromine => 3,7-Dimethyluric acid. Theobromine + H2O + Oxygen <=> 3,7-Dimethyluric acid + Hydrogen peroxide (R07978, EC 1.17.3.2). Catalysed by xanthine dehydrogenase/oxidase: xdh-1.
* 7-Methylxanthine => 7-Methyluric acid. 7-Methylxanthine + Oxygen + H2O <=> 7-Methyluric acid + Hydrogen peroxide (R07979, EC 1.17.3.2). Catalysed by xanthine dehydrogenase/oxidase: xdh-1.
